One subsystem of iPN730 (YeastsModels), a genome-scale metabolic model of Lachancea kluyveri: 11 reactions and 11 genes.
The model file names no subsystems; reactions are grouped by the subsystem or pathway that their identifiers have in BiGG, VMH, KEGG or MetaCyc, so a group may be only a fragment of its pathway.

1. glutamine fructose 6 phosphate transaminase, EC 2.6.1.16
   D fructose 6 phosphate + L_Glutamine => D Glucosamine phosphate + L_Glutamate  (cytosol)
   Genes: PCCGCIGL_03677

2. aspartate transaminase, EC 2.6.1.1
   2_Oxoglutarate + L_Aspartate <=> L_Glutamate + Oxaloacetate  (cytosol)
   Genes: PCCGCIGL_03767

3. Glutamate Decarboxylase, EC 4.1.1.15
   L_Glutamate + H plus => GABA + CO2  (cytosol)
   Genes: PCCGCIGL_01123

4. 4 aminobutyrate transaminase, EC 2.6.1.19
   GABA + 2_Oxoglutarate => L_Glutamate + 4_Oxobutanoate  (cytosol)
   Genes: PCCGCIGL_07937

5. succinate semialdehyde dehydrogenase NADP, EC 1.2.1.16, 1.2.1.79
   H2O + NADP + 4_Oxobutanoate => 2 H plus + NADPH + Succinate  (cytosol)
   Genes: PCCGCIGL_02317

6. glutamate synthase NADH2, EC 1.4.1.14
   2_Oxoglutarate + L_Glutamine + H plus + NADH => 2 L_Glutamate + NAD  (cytosol)
   Genes: PCCGCIGL_05145

7. Alanine glyoxylate aminotransferase irreversible, EC 2.6.1.44
   L_Alanine + Glyoxalate => Glycine + Pyruvate  (cytosol)
   Genes: PCCGCIGL_00803

8. asparagine synthase glutamine hydrolysing, EC 6.3.5.4
   L_Aspartate + ATP + L_Glutamine + H2O => AMP + L_Asparagine + L_Glutamate + H plus + PPi  (cytosol)
   Genes: PCCGCIGL_04648 or PCCGCIGL_02548

9. L alanine transaminase mitochondrial, EC 2.6.1.2
   2_Oxoglutarate + L_Alanine <=> L_Glutamate + Pyruvate  (mitochondria)
   Genes: PCCGCIGL_07729

10. aspartate transaminase, EC 2.6.1.1
   2_Oxoglutarate + L_Aspartate <=> L_Glutamate + Oxaloacetate  (mitochondria)
   Genes: PCCGCIGL_03679

11. aspartate transaminase peroxisomal, EC 2.6.1.1
   2_Oxoglutarate + L_Aspartate <=> L_Glutamate + Oxaloacetate  (peroxisome)
   Genes: PCCGCIGL_03767

Subsystem: Alanine, aspartate and glutamate metabolism